Organism: Eragrostis curvula
Source: MapMan bin assignment (PLAZA 5.0)

Subfamily ABCB transporter (37):
EJB05_21311, EJB05_37631, EJB05_47308, EJB05_56008, EJB05_15795, EJB05_23994, EJB05_07112, EJB05_52747, EJB05_30949, EJB05_17323, EJB05_18006, EJB05_47462, EJB05_39085, EJB05_15794, EJB05_17313, EJB05_09190, EJB05_55715, EJB05_12812, EJB05_39860, EJB05_17314, EJB05_09209, EJB05_06782, EJB05_17317, EJB05_54124, EJB05_36598,
EJB05_19032, EJB05_19590, EJB05_34016, EJB05_09191, EJB05_34034, EJB05_27299, EJB05_38106, EJB05_47339, EJB05_37982, EJB05_09596, EJB05_31852, EJB05_10370

Subfamily ABCC transporter (37):
EJB05_02420, EJB05_07085, EJB05_07087, EJB05_08061, EJB05_15750, EJB05_17730, EJB05_21833, EJB05_30538, EJB05_30539, EJB05_31245, EJB05_33096, EJB05_33097, EJB05_34227, EJB05_34230, EJB05_34607, EJB05_34641, EJB05_38291, EJB05_38332, EJB05_39244, EJB05_39531, EJB05_39532, EJB05_40536, EJB05_41261, EJB05_41262, EJB05_41272,
EJB05_45926, EJB05_46085, EJB05_46103, EJB05_47288, EJB05_47289, EJB05_49850, EJB05_50391, EJB05_50394, EJB05_50545, EJB05_50547, EJB05_54519, EJB05_54570

Subfamily ABCD transporter (3):
EJB05_32615, EJB05_34509, EJB05_18948

MapMan bin: Solute transport > primary active transport > ABC superfamily > ABC1 family
Identifier: 24.1.3.1
Parent bin: Solute transport > primary active transport > ABC superfamily
Child terms with annotated genes: Solute transport > primary active transport > ABC superfamily > ABC1 family > subfamily ABCB transporter (37); Solute transport > primary active transport > ABC superfamily > ABC1 family > subfamily ABCC transporter (37); Solute transport > primary active transport > ABC superfamily > ABC1 family > subfamily ABCD transporter (3)
